2692424.3 (emmamglass/ProbioticsAndWomensHealth): Biotin metabolism
Organism: Acidiluteibacter ferrifornacis
4 reactions and 5 genes.
The model file names no subsystems; reactions are grouped by the subsystem or pathway that their identifiers have in BiGG, VMH, KEGG or MetaCyc, so a group may be only a fragment of its pathway.
Identifiers like drc:G0Q07_19340 are KEGG genes, often of other species, which seem to stand in for this genome's matching genes.

- BIOT + ATP → Biotinyl-5-AMP + PPi in the cytosol. Biotin:CoA ligase (AMP-forming) (EC 6.2.1.11, 6.3.4.10, 6.3.4.11), encoded by drc:G0Q07_19340 or dga:DEGR_01000.
- Apo-[carboxylase] + Biotinyl-5-AMP ⇌ AMP + 2 H+ + Holo-[carboxylase] in the cytosol. Biotinyl-5'-AMP:apo-[carboxylase] ligase (AMP-forming) (EC 6.3.4.10, 6.3.4.11, 6.3.4.15), encoded by drc:G0Q07_19340 or dga:DEGR_01000.
- S-Adenosyl-L-methionine + Malonyl-CoA ⇌ Malonyl-CoA methyl ester + S-Adenosyl-homocysteine in the cytosol. S-Adenosyl-L-Methionine:Malonyl-Coa O-Methyltransferase (EC 2.1.1.197), encoded by lus:E5843_02715 or bwd:CT694_22150.
- O-[S-(6-methoxycarbonylhexanoyl)pantetheine-4'-phosphoryl]-L-serine(1-) residue + H2O ⇌ 7-Hydroxy-7-oxoheptanoyl-[acyl-carrier protein] + Methanol in the cytosol. Pimelyl-[Acyl-Carrier Protein] Methyl Ester Hydrolase (EC 3.1.1.85), encoded by sul:SYO3AOP1_1704.

Genes: drc:G0Q07_19340, dga:DEGR_01000, lus:E5843_02715, bwd:CT694_22150, sul:SYO3AOP1_1704